A KEGG organism pathway
Organism: Allofrancisella inopinata (Prokaryotes > Bacteria > other Gammaproteobacteria > Allofrancisella)
Derived from the reference map by orthology, which does not show that the pathway is active here.

Reaction sequence 1:
1. Pimeloyl-[acyl-carrier protein] => 8-Amino-7-oxononanoate. Pimeloyl-[acyl-carrier protein] + L-Alanine <=> 8-Amino-7-oxononanoate + Acyl-carrier protein + CO2 (R10124, EC 2.3.1.47). Catalysed by 8-amino-7-oxononanoate synthase: E4K63_04755, E4K63_06635.
2. New starting compound: Pimeloyl-CoA => 8-Amino-7-oxononanoate. Pimeloyl-CoA + L-Alanine <=> 8-Amino-7-oxononanoate + CoA + CO2 (R03210, EC 2.3.1.47). Catalysed by 8-amino-7-oxononanoate synthase: E4K63_04755, E4K63_06635.
3. 8-Amino-7-oxononanoate => 7,8-Diaminononanoate. S-Adenosyl-L-methionine + 8-Amino-7-oxononanoate <=> S-Adenosyl-4-methylthio-2-oxobutanoate + 7,8-Diaminononanoate (R03231, EC 2.6.1.62). Catalysed by adenosylmethionine---8-amino-7-oxononanoate aminotransferase: bioA (E4K63_04745).
4. 7,8-Diaminononanoate => Dethiobiotin. ATP + 7,8-Diaminononanoate + CO2 <=> ADP + Orthophosphate + Dethiobiotin (R03182, EC 6.3.3.3). Catalysed by dethiobiotin synthetase: bioD (E4K63_04765).
5. Dethiobiotin => Biotin. Dethiobiotin + Sulfur donor + 2 S-Adenosyl-L-methionine + 2 e- + 2 H+ <=> Biotin + 2 L-Methionine + 2 5'-Deoxyadenosine (R01078, EC 2.8.1.6). Catalysed by biotin synthase: bioB (E4K63_04750).

Reaction sequence 2 (genes listed for only part of it):
1. Malonyl-[acyl-carrier protein] => Malonyl-[acp] methyl ester. S-Adenosyl-L-methionine + Malonyl-[acyl-carrier protein] <=> S-Adenosyl-L-homocysteine + Malonyl-[acp] methyl ester (R09543, EC 2.1.1.197). Catalysed by malonyl-CoA O-methyltransferase: E4K63_01650, E4K63_04760.
2. Malonyl-[acp] methyl ester => 3-Ketoglutaryl-[acp] methyl ester. Malonyl-[acp] methyl ester + Malonyl-[acyl-carrier protein] <=> 3-Ketoglutaryl-[acp] methyl ester + CO2 + Acyl-carrier protein (R10115, EC 2.3.1.179). Catalysed by 3-oxoacyl-[acyl-carrier-protein] synthase II: fabF (E4K63_02075).
3. 3-Ketoglutaryl-[acp] methyl ester => 3-Hydroxyglutaryl-[acp] methyl ester. 3-Ketoglutaryl-[acp] methyl ester + NADPH + H+ <=> 3-Hydroxyglutaryl-[acp] methyl ester + NADP+ (R10116, EC 1.1.1.100). Catalysed by 3-oxoacyl-[acyl-carrier protein] reductase: fabG (E4K63_02065).
4. 3-Hydroxyglutaryl-[acp] methyl ester => Enoylglutaryl-[acp] methyl ester. 3-Hydroxyglutaryl-[acp] methyl ester <=> Enoylglutaryl-[acp] methyl ester + H2O (R10117, EC 4.2.1.59). Catalysed by 3-hydroxyacyl-[acyl-carrier-protein] dehydratase: fabZ (E4K63_06325).
5. Enoylglutaryl-[acp] methyl ester => Glutaryl-[acp] methyl ester. Enoylglutaryl-[acp] methyl ester + NADPH + H+ <=> Glutaryl-[acp] methyl ester + NADP+ (R10118, EC 1.3.1.10). Catalysed by enoyl-[acyl-carrier protein] reductase I: E4K63_03090.
6. Glutaryl-[acp] methyl ester => 3-Ketopimeloyl-[acp] methyl ester. Glutaryl-[acp] methyl ester + Malonyl-[acyl-carrier protein] <=> 3-Ketopimeloyl-[acp] methyl ester + CO2 + Acyl-carrier protein (R10119, EC 2.3.1.179). Catalysed by 3-oxoacyl-[acyl-carrier-protein] synthase II: fabF.
7. 3-Ketopimeloyl-[acp] methyl ester => 3-Hydroxypimeloyl-[acp] methyl ester. 3-Ketopimeloyl-[acp] methyl ester + NADPH + H+ <=> 3-Hydroxypimeloyl-[acp] methyl ester + NADP+ (R10120, EC 1.1.1.100). Catalysed by 3-oxoacyl-[acyl-carrier protein] reductase: fabG.
8. 3-Hydroxypimeloyl-[acp] methyl ester => Enoylpimeloyl-[acp] methyl ester. 3-Hydroxypimeloyl-[acp] methyl ester <=> Enoylpimeloyl-[acp] methyl ester + H2O (R10121, EC 4.2.1.59). Catalysed by 3-hydroxyacyl-[acyl-carrier-protein] dehydratase: fabZ.
9. Enoylpimeloyl-[acp] methyl ester => Pimeloyl-[acyl-carrier protein] methyl ester. Enoylpimeloyl-[acp] methyl ester + NADPH + H+ <=> Pimeloyl-[acyl-carrier protein] methyl ester + NADP+ (R10122, EC 1.3.1.10). Catalysed by enoyl-[acyl-carrier protein] reductase I: E4K63_03090.
10. Pimeloyl-[acyl-carrier protein] methyl ester => Pimeloyl-[acyl-carrier protein]. Reaction R09725. No gene is listed for this step.

Further reactions:
8-Amino-7-(carboxyamino)nonanoate => Dethiobiotin. 8-Amino-7-(carboxyamino)nonanoate + ATP <=> Dethiobiotin + ADP + Orthophosphate (R12934, EC 6.3.3.3). Catalysed by dethiobiotin synthetase: bioD.
Biotin => Biotinyl-5'-AMP. ATP + Biotin <=> Diphosphate + Biotinyl-5'-AMP (R01074, EC 6.3.4.15). Catalysed by BirA family transcriptional regulator, biotin operon repressor / biotin---[acetyl-CoA-carboxylase] ligase: E4K63_02545, E4K63_04770.
Biotinyl-5'-AMP => Holo-[carboxylase]. Biotinyl-5'-AMP + Apo-[carboxylase] <=> AMP + Holo-[carboxylase] (R05145, EC 6.3.4.15). Catalysed by BirA family transcriptional regulator, biotin operon repressor / biotin---[acetyl-CoA-carboxylase] ligase: E4K63_02545, E4K63_04770.

The pathway described above: Biotin metabolism - Allofrancisella inopinata
KEGG pathway aii00780
Class: Metabolism > Metabolism of cofactors and vitamins

Modules complete in this genome:
Biotin biosynthesis, pimeloyl-ACP/CoA => biotin (M00123)
